A KEGG organism pathway
Organism: Diachasma alloeum (Eukaryotes > Animals > Insects > Hymenoptera)
Projected from a reference pathway through KEGG orthologs, so not all of it need apply to this organism.

Reactions:
* OPC8-CoA => trans-2-Enoyl-OPC8-CoA. OPC8-CoA + FAD <=> trans-2-Enoyl-OPC8-CoA + FADH2 (R07888, EC 1.3.3.6). Catalysed by acyl-CoA oxidase: 107042574, 107040129, 107040920, 107040924.
* OPC6-CoA => trans-2-Enoyl-OPC6-CoA. OPC6-CoA + FAD <=> trans-2-Enoyl-OPC6-CoA + FADH2 (R07892, EC 1.3.3.6). Catalysed by acyl-CoA oxidase: 107042574, 107040129, 107040920, 107040924.
* OPC4-CoA => trans-2-Enoyl-OPC4-CoA. OPC4-CoA + FAD <=> trans-2-Enoyl-OPC4-CoA + FADH2 (R07896, EC 1.3.3.6). Catalysed by acyl-CoA oxidase: 107042574, 107040129, 107040920, 107040924.
* Phosphatidylcholine => (9Z,12Z,15Z)-Octadecatrienoic acid. Phosphatidylcholine + H2O <=> 1-Acyl-sn-glycero-3-phosphocholine + (9Z,12Z,15Z)-Octadecatrienoic acid (R07859, EC 3.1.1.4). Catalysed by secretory phospholipase A2: 107044566, GXIVsPLA2 (107040314), 107041201; calcium-independent phospholipase A2: iPLA2-VIA (107045182).

This pathway is alpha-Linolenic acid metabolism - Diachasma alloeum.
KEGG pathway dam00592
Class: Metabolism > Lipid metabolism
